Selenocysteinyl-tRNA(Sec) biosynthesis in Marinomonas hwangdonensis

Class: Aminoacyl-tRNA biosynthesis. Proteins placed by automatic annotation (unreviewed entries).

Sub-pathway: L-seryl-tRNA(Sec) from L-serine and tRNA(Sec)
Step 1 of 1: serine--tRNA ligase (EC 6.1.1.11). Genes: serS (EBI00_02220, A0A3M8QB84)
  tRNA(Sec) + L-serine + ATP = L-seryl-tRNA(Sec) + AMP + diphosphate + H(+) [RHEA:42580]
  tRNA(Ser) + L-serine + ATP = L-seryl-tRNA(Ser) + AMP + diphosphate + H(+) [RHEA:12292]
